Protein biosynthesis > ribosome biogenesis > small ribosomal subunit (SSU) > SSU proteome > component RPS27a
Acer truncatum, MapMan bin assignment (PLAZA 5.0)

Identifier: 17.1.3.1.29
Parent bin: Protein biosynthesis > ribosome biogenesis > small ribosomal subunit (SSU) > SSU proteome

Genes assigned to this bin (6):
- Atru.chr2.3874
- Atru.chr13.1375
- Atru.chr13.1332
- Atru.chr11.2063
- Atru.chr5.914
- Atru.chr4.869
